Organism: Cohnella xylanilytica. Proteins placed by automatic annotation (unreviewed entries).

Member: cytochrome-c oxidase (EC 7.1.1.9). Genes: ctaD (H7B90_00325, A0A841TNX1)
  4 Fe(II)-[cytochrome c] + O2 + 8 H(+)(in) = 4 Fe(III)-[cytochrome c] + 2 H2O + 4 H(+)(out) [RHEA:11436]

Pathway: oxidative phosphorylation (energy metabolism) in Cohnella xylanilytica.
